# Cell cycle organisation > germline development > male germ cell division > regulatory factor (DUO3)

Organism: Coffea canephora
Source: MapMan bin assignment (PLAZA 5.0)

Genes assigned to this bin (1):
- Cc09_g01670

Identifier: 13.7.1.3
Parent bin: Cell cycle organisation > germline development > male germ cell division
